Oribacterium_sp._NK2B42_[OrispNK2B42_FD]-draft (thh32/MiMiC2): felinine and 3-methyl-3-sulfanylbutan-1-ol biosynthesis
Organism: Oribacterium sp. NK2B42
7 reactions and 2 genes.

1. L-Cysteine hydrogen-sulfide-lyase (deaminating; pyruvate-forming), EC 4.4.1.13, 4.4.1.6, 4.4.1.8
   H2O + L-Cysteine → H+ + NH3 + Pyruvate + H2S  (cytosol)
   Genes: scaffold00001_197094_198368 or scaffold00033_35586_34327

2. L-Cystine L-Cysteine-lyase (deaminating), EC 4.4.1.13, 4.4.1.6, 4.4.1.8
   H2O + L-Cystine ⇌ NH3 + Pyruvate + Thiocysteine  (cytosol)
   Genes: scaffold00001_197094_198368 or scaffold00033_35586_34327

3. Cystathionine L-homocysteine-lyase (deaminating), EC 4.4.1.13, 4.4.1.6, 4.4.1.8
   H2O + Cystathionine → NH3 + Pyruvate + Homocysteine  (cytosol)
   Genes: scaffold00001_197094_198368 or scaffold00033_35586_34327

4. Selenocystathionine L-homocysteine-lyase (deaminating), EC 4.4.1.13, 4.4.1.6, 4.4.1.8
   H2O + Selenocystathionine → NH3 + Pyruvate + Selenohomocysteine  (cytosol)
   Genes: scaffold00001_197094_198368 or scaffold00033_35586_34327

5. S-Alkyl-L-cysteine alkylthiol-lyase (deaminating), EC 4.4.1.13, 4.4.1.6, 4.4.1.8
   H2O + H+ + S-Alkyl-L-cysteine → NH3 + Pyruvate + Alkyl thiol  (cytosol)
   Genes: scaffold00001_197094_198368 or scaffold00033_35586_34327

6. RS-CH2-CH(NH3+)COO- thiol-lyase (deaminating), EC 4.4.1.13, 4.4.1.6, 4.4.1.8
   H2O + H+ + S-Aryl-L-cysteine → NH3 + Pyruvate + RSH  (cytosol)
   Genes: scaffold00001_197094_198368 or scaffold00033_35586_34327

7. L-cystathionine L-homocysteine-lyase (deaminating; pyruvate-forming), EC 4.4.1.13, 4.4.1.6, 4.4.1.8
   H2O + (2R)-2-azaniumyl-4-{[(2R)-2-azaniumyl-2-carboxylatoethyl]sulfanyl}butanoate → NH3 + Pyruvate + Homocysteine  (cytosol)
   Genes: scaffold00001_197094_198368 or scaffold00033_35586_34327